Pathway: Flagellar assembly - Sulfurospirillum diekertiae SL2-1
KEGG pathway suls02040
Organism: Sulfurospirillum diekertiae SL2-1 (Prokaryotes > Bacteria > Campylobacterota > Sulfurospirillum)
The steps and any description are KEGG's general ones. This genome's genes are matched to them by orthology.
Class: Cellular Processes > Cell motility

## Genes
- Sdiek1_2142: Flagellar hook-basal body complex protein FliE [K02408]
- Sdiek1_0248: Flagellar M-ring protein [K02409]
- Sdiek1_0249: Flagellar motor switch protein FliG [K02410]
- Sdiek1_0250: Flagellar assembly protein FliH [K02411]
- Sdiek1_2771: Flagellum-specific ATP synthase [K02412; EC 7.4.2.8]
- Sdiek1_2997: hypothetical protein [K02414]
- Sdiek1_1219: hypothetical protein [K02415]
- Sdiek1_2993: hypothetical protein [K02415]
- Sdiek1_0346: Flagellar motor switch protein FliM [K02416]
- Sdiek1_0347: hypothetical protein [K02417]
- Sdiek1_0655: Flagellar motor switch protein FliN [K02417]
- Sdiek1_1456: Flagellar biosynthetic protein FliP [K02419]
- Sdiek1_2920: hypothetical protein [K02420]
- Sdiek1_0521: hypothetical protein [K02421]
- Sdiek1_1809: Flagellar biosynthesis protein FlhA [K02400]
- Sdiek1_0278: Flagellar biosynthetic protein FlhB [K02401]
- Sdiek1_2144: Flagellar basal body rod protein FlgB [K02387]
- Sdiek1_2143: Flagellar basal-body rod protein FlgC [K02388]
- Sdiek1_2998: Basal-body rod modification protein FlgD [K02389]
- Sdiek1_2999: Flagellar hook protein FlgE [K02390]
- Sdiek1_3000: Flagellar hook protein FlgE [K02390]
- Sdiek1_2028: Flagellar basal-body rod protein FlgG [K02391]
- Sdiek1_2027: Flagellar basal-body rod protein FlgG [K02392]
- Sdiek1_1533: Flagellar L-ring protein [K02393]
- Sdiek1_1434: Flagellar P-ring protein [K02394]
- Sdiek1_1435: hypothetical protein [K02395]
- Sdiek1_1438: Flagellar hook-associated protein 1 [K02396]
- Sdiek1_1650: Flagellar hook-associated protein 3 [K02397]
- Sdiek1_0363: hypothetical protein [K09860]
- Sdiek1_0364: hypothetical protein [K24346]
- Sdiek1_2895: Flagellin [K02406]
- Sdiek1_2910: Flagellin A [K02406]
- Sdiek1_1429: Flagellar hook-associated protein 2 [K02407]
- Sdiek1_1428: Flagellar protein FliS [K02422]
- Sdiek1_1405: Chemotaxis protein PomA [K02556]
- Sdiek1_1404: Motility protein B [K02557]
- Sdiek1_2029: RNA polymerase sigma factor RpoD [K03086]
- Sdiek1_1304: RNA polymerase sigma-54 factor 1 [K03092]
- Sdiek1_1556: RNA polymerase sigma-54 factor [K03092]
- Sdiek1_0345: RNA polymerase sigma factor FliA [K02405]
